MapMan bin: Protein biosynthesis > organelle machinery > plastidial ribosome > small ribosomal subunit proteome > component psRPS6
Species: Chlamydomonas reinhardtii
Database: MapMan bin assignment (PLAZA 5.0)
Identifier: 17.7.2.2.6
Parent bin: Protein biosynthesis > organelle machinery > plastidial ribosome > small ribosomal subunit proteome

Genes assigned to this bin (1):
- CHLRE_12g520600v5 (uncharacterized protein)
